A KEGG organism pathway
Organism: Denitrobacterium detoxificans (Prokaryotes > Bacteria > Actinomycetota > Denitrobacterium)
The steps and any description are KEGG's general ones. This genome's genes are matched to them by orthology.

[Genes]
* AAY81_04420: glycosyl transferase family 4 [K02851; EC 2.7.8.33, 2.7.8.35]
* AAY81_04120: alginate O-acetyltransferase [K19294]
* AAY81_04750: serine acetyltransferase [K00640; EC 2.3.1.30]

This pathway is Exopolysaccharide biosynthesis - Denitrobacterium detoxificans.
KEGG pathway ddt00543
Class: Metabolism > Glycan biosynthesis and metabolism
